# Caprolactam degradation - Xanthomonas fragariae
KEGG pathway xfr00930
Organism: Xanthomonas fragariae (Prokaryotes > Bacteria > other Gammaproteobacteria > Xanthomonas)
Derived from the reference map by orthology, which does not show that the pathway is active here.
Class: Metabolism > Xenobiotics biodegradation and metabolism

## Reactions
epsilon-Caprolactone => 6-Hydroxyhexanoic acid. epsilon-Caprolactone + H2O <=> 6-Hydroxyhexanoic acid (R03751, EC 3.1.1.17). Catalysed by gluconolactonase: BER92_04810, BER92_17465.
5-Carboxy-2-pentenoyl-CoA => (3S)-3-Hydroxyadipyl-CoA. 5-Carboxy-2-pentenoyl-CoA + H2O <=> (3S)-3-Hydroxyadipyl-CoA (R06942, EC 4.2.1.17). Catalysed by 3-hydroxyacyl-CoA dehydrogenase / enoyl-CoA hydratase / 3-hydroxybutyryl-CoA epimerase: BER92_06790.
(3S)-3-Hydroxyadipyl-CoA => 3-Oxoadipyl-CoA. (3S)-3-Hydroxyadipyl-CoA + NAD+ <=> 3-Oxoadipyl-CoA + NADH + H+ (R06941, EC 1.1.1.35). Catalysed by 3-hydroxyacyl-CoA dehydrogenase / enoyl-CoA hydratase / 3-hydroxybutyryl-CoA epimerase: BER92_06790.
